Pantothenate and CoA biosynthesis in Homo sapiens
Subsystem of ecHumanGEM_batch (ecModels, model), a genome-scale metabolic model of Homo sapiens. It holds 60 reactions and 15 genes.

reaction | equation | compartment | EC | gene rule | PMID
arm_HMR_4715: (arm) | ATP + pantetheine → pmet_HMR_4715 | mitochondria | - | PANK3 or PANK2 or PANK1 or PANK4 | -
HMR_4715No1: (No1) | 7.7809e-07 prot_Q9H999 [cytosol] + pmet_HMR_4715 [mitochondria] → ADP [mitochondria] + H+ [mitochondria] + phosphopantetheine [mitochondria] | several | - | PANK3 | -
HMR_4499 | H+ + mitoApo-[ACP] + phosphopantetheine → H2O + mitoACP | mitochondria | 3.1.4.14 | - | -
HMR_4734No1: (No1) | ATP [mitochondria] + H+ [mitochondria] + phosphopantetheine [mitochondria] + 7.7809e-07 prot_Q13057 [cytosol] → dephospho-CoA [mitochondria] + PPi [mitochondria] | several | - | COASY | -
HMR_4058No1: (No1) | ATP [mitochondria] + dephospho-CoA [mitochondria] + 7.7809e-07 prot_Q13057 [cytosol] → ADP [mitochondria] + CoA [mitochondria] + H+ [mitochondria] | several | - | COASY | -
HMR_4715No2: (No2) | 7.7809e-07 prot_Q9BZ23 [cytosol] + pmet_HMR_4715 [mitochondria] → ADP [mitochondria] + H+ [mitochondria] + phosphopantetheine [mitochondria] | several | - | PANK2 | -
HMR_4715No3: (No3) | 7.7809e-07 prot_Q8TE04 [cytosol] + pmet_HMR_4715 [mitochondria] → ADP [mitochondria] + H+ [mitochondria] + phosphopantetheine [mitochondria] | several | - | PANK1 | -
HMR_4715No4: (No4) | 7.7809e-07 prot_Q9NVE7 [cytosol] + pmet_HMR_4715 [mitochondria] → ADP [mitochondria] + H+ [mitochondria] + phosphopantetheine [mitochondria] | several | - | PANK4 | -
HMR_7731No1: (No1) | CoA [lysosome] + H2O [lysosome] + 1.1574e-06 prot_P11117 [cytosol] → dephospho-CoA [lysosome] + Pi [lysosome] | several | - | ACP2 | -
HMR_4498 | [ACP] + H2O → apo-[ACP] + H+ + phosphopantetheine | cytosol | 3.1.4.14 | - | -
HMR_4500No1: (No1) | apo-[ACP] + CoA + 0.00017921 prot_Q9NRN7 → [ACP] + H+ + PAP | cytosol | - | AASDHPPT | -
HMR_8792 | H2O + phosphopantetheine → pantetheine + Pi | cytosol | - | - | -
arm_HMR_4714: (arm) | ATP + pantetheine → pmet_HMR_4714 | cytosol | - | PANK3 or PANK2 or PANK1 or PANK4 | -
HMR_4714No1: (No1) | pmet_HMR_4714 + 7.7809e-07 prot_Q9H999 → ADP + H+ + phosphopantetheine | cytosol | - | PANK3 | -
HMR_4727No1: (No1) | ATP + H+ + phosphopantetheine + 7.7809e-07 prot_Q13057 → dephospho-CoA + PPi | cytosol | - | COASY | -
HMR_3871No1: (No1) | ATP + dephospho-CoA + 7.7809e-07 prot_Q13057 → ADP + CoA + H+ | cytosol | - | COASY | -
arm_HMR_4732: (arm) | dephospho-CoA + H2O → pmet_HMR_4732 | cytosol | - | ENPP3 or ENPP1 | -
HMR_4732No1: (No1) | 6.3131e-08 prot_O14638 + pmet_HMR_4732 → AMP + 2 H+ + phosphopantetheine | cytosol | - | ENPP3 | -
HMR_4732No2: (No2) | 6.3131e-08 prot_P22413 + pmet_HMR_4732 → AMP + 2 H+ + phosphopantetheine | cytosol | - | ENPP1 | -
HMR_4727_REVNo1: (reversible) (No1) | dephospho-CoA + PPi + 2.3501e-07 prot_Q13057 → ATP + H+ + phosphopantetheine | cytosol | - | COASY | -
HMR_4714No2: (No2) | pmet_HMR_4714 + 7.7809e-07 prot_Q9BZ23 → ADP + H+ + phosphopantetheine | cytosol | - | PANK2 | -
HMR_4714No3: (No3) | pmet_HMR_4714 + 7.7809e-07 prot_Q8TE04 → ADP + H+ + phosphopantetheine | cytosol | - | PANK1 | -
HMR_4714No4: (No4) | pmet_HMR_4714 + 7.7809e-07 prot_Q9NVE7 → ADP + H+ + phosphopantetheine | cytosol | - | PANK4 | -
arm_HMR_4717: (arm) | H2O + pantetheine → pmet_HMR_4717 | cytosol | - | VNN1 or VNN2 | -
HMR_4717No1: (No1) | pmet_HMR_4717 + 1.6614e-07 prot_O95497 → cysteamine + pantothenate | cytosol | - | VNN1 | -
arm_HMR_4717_REV: (reversible) (arm) | cysteamine + pantothenate → pmet_HMR_4717_REV | cytosol | - | VNN1 or VNN2 | -
HMR_4717_REVNo1: (reversible) (No1) | 1.6614e-07 prot_O95497 + pmet_HMR_4717_REV → H2O + pantetheine | cytosol | - | VNN1 | -
HMR_4717_REVNo2: (reversible) (No2) | 1.6614e-07 prot_O95498 + pmet_HMR_4717_REV → H2O + pantetheine | cytosol | - | VNN2 | -
arm_HMR_4718: (arm) | ATP + pantothenate → pmet_HMR_4718 | cytosol | - | PANK3 or PANK2 or PANK1 or PANK4 | -
HMR_4718No1: (No1) | 7.7809e-07 prot_Q9H999 + pmet_HMR_4718 → ADP + D-4-phosphopantothenate + H+ | cytosol | - | PANK3 | -
HMR_4723No1: (No1) | CTP + cysteine + D-4-phosphopantothenate + 0.00052411 prot_Q9HAB8 → (R)-4-phosphopantothenoyl-cysteine + CMP + H+ + PPi | cytosol | - | PPCS | -
HMR_4725No1: (No1) | (R)-4-phosphopantothenoyl-cysteine + H+ + 9.5785e-05 prot_Q96CD2 → CO2 + phosphopantetheine | cytosol | - | PPCDC | -
arm_HMR_4730: (arm) | (R)-4-phosphopantothenoyl-cysteine + ADP + H+ → pmet_HMR_4730 | cytosol | - | PANK3 or PANK2 or PANK1 or PANK4 | -
HMR_4730No1: (No1) | 2.3501e-07 prot_Q9H999 + pmet_HMR_4730 → ATP + N-pantothenoylcysteine | cytosol | - | PANK3 | -
arm_HMR_4716: (arm) | H+ + N-pantothenoylcysteine → pmet_HMR_4716 | cytosol | - | GCDH or SYCE2 | -
HMR_4716No1: (No1) | 2.1044e-05 prot_Q92947 + pmet_HMR_4716 → CO2 + pantetheine | cytosol | - | GCDH | -
HMR_4716No2: (No2) | pmet_HMR_4716 + 2.1044e-05 prot_Q6PIF2 → CO2 + pantetheine | cytosol | - | SYCE2 | -
arm_HMR_4730_REV: (reversible) (arm) | ATP + N-pantothenoylcysteine → pmet_HMR_4730_REV | cytosol | - | PANK3 or PANK2 or PANK1 or PANK4 | -
HMR_4730_REVNo1: (reversible) (No1) | 7.7809e-07 prot_Q9H999 + pmet_HMR_4730_REV → (R)-4-phosphopantothenoyl-cysteine + ADP + H+ | cytosol | - | PANK3 | -
HMR_4730_REVNo2: (reversible) (No2) | 7.7809e-07 prot_Q9BZ23 + pmet_HMR_4730_REV → (R)-4-phosphopantothenoyl-cysteine + ADP + H+ | cytosol | - | PANK2 | -
HMR_4730_REVNo3: (reversible) (No3) | 7.7809e-07 prot_Q8TE04 + pmet_HMR_4730_REV → (R)-4-phosphopantothenoyl-cysteine + ADP + H+ | cytosol | - | PANK1 | -
HMR_4730_REVNo4: (reversible) (No4) | 7.7809e-07 prot_Q9NVE7 + pmet_HMR_4730_REV → (R)-4-phosphopantothenoyl-cysteine + ADP + H+ | cytosol | - | PANK4 | -
HMR_4730No2: (No2) | 2.3501e-07 prot_Q9BZ23 + pmet_HMR_4730 → ATP + N-pantothenoylcysteine | cytosol | - | PANK2 | -
HMR_4730No3: (No3) | 2.3501e-07 prot_Q8TE04 + pmet_HMR_4730 → ATP + N-pantothenoylcysteine | cytosol | - | PANK1 | -
HMR_4730No4: (No4) | 2.3501e-07 prot_Q9NVE7 + pmet_HMR_4730 → ATP + N-pantothenoylcysteine | cytosol | - | PANK4 | -
HMR_4718No2: (No2) | 7.7809e-07 prot_Q9BZ23 + pmet_HMR_4718 → ADP + D-4-phosphopantothenate + H+ | cytosol | - | PANK2 | -
HMR_4718No3: (No3) | 7.7809e-07 prot_Q8TE04 + pmet_HMR_4718 → ADP + D-4-phosphopantothenate + H+ | cytosol | - | PANK1 | -
HMR_4718No4: (No4) | 7.7809e-07 prot_Q9NVE7 + pmet_HMR_4718 → ADP + D-4-phosphopantothenate + H+ | cytosol | - | PANK4 | -
HMR_4717No2: (No2) | pmet_HMR_4717 + 1.6614e-07 prot_O95498 → cysteamine + pantothenate | cytosol | - | VNN2 | -
arm_HMR_4731: (arm) | (R)-4-phosphopantothenoyl-cysteine + ADP + H+ → pmet_HMR_4731 | mitochondria | - | PANK3 or PANK2 or PANK1 or PANK4 | -
HMR_4731No1: (No1) | 2.3501e-07 prot_Q9H999 [cytosol] + pmet_HMR_4731 [mitochondria] → ATP [mitochondria] + N-pantothenoylcysteine [mitochondria] | several | - | PANK3 | -
arm_HMR_4731_REV: (reversible) (arm) | ATP + N-pantothenoylcysteine → pmet_HMR_4731_REV | mitochondria | - | PANK3 or PANK2 or PANK1 or PANK4 | -
HMR_4731_REVNo1: (reversible) (No1) | 7.7809e-07 prot_Q9H999 [cytosol] + pmet_HMR_4731_REV [mitochondria] → (R)-4-phosphopantothenoyl-cysteine [mitochondria] + ADP [mitochondria] + H+ [mitochondria] | several | - | PANK3 | -
HMR_4733No1: (No1) | (R)-4-phosphopantothenoyl-cysteine [mitochondria] + H+ [mitochondria] + 9.5785e-05 prot_Q96CD2 [cytosol] → CO2 [mitochondria] + phosphopantetheine [mitochondria] | several | - | PPCDC | -
HMR_4731_REVNo2: (reversible) (No2) | 7.7809e-07 prot_Q9BZ23 [cytosol] + pmet_HMR_4731_REV [mitochondria] → (R)-4-phosphopantothenoyl-cysteine [mitochondria] + ADP [mitochondria] + H+ [mitochondria] | several | - | PANK2 | -
HMR_4731_REVNo3: (reversible) (No3) | 7.7809e-07 prot_Q8TE04 [cytosol] + pmet_HMR_4731_REV [mitochondria] → (R)-4-phosphopantothenoyl-cysteine [mitochondria] + ADP [mitochondria] + H+ [mitochondria] | several | - | PANK1 | -
HMR_4731_REVNo4: (reversible) (No4) | 7.7809e-07 prot_Q9NVE7 [cytosol] + pmet_HMR_4731_REV [mitochondria] → (R)-4-phosphopantothenoyl-cysteine [mitochondria] + ADP [mitochondria] + H+ [mitochondria] | several | - | PANK4 | -
HMR_4731No2: (No2) | 2.3501e-07 prot_Q9BZ23 [cytosol] + pmet_HMR_4731 [mitochondria] → ATP [mitochondria] + N-pantothenoylcysteine [mitochondria] | several | - | PANK2 | -
HMR_4731No3: (No3) | 2.3501e-07 prot_Q8TE04 [cytosol] + pmet_HMR_4731 [mitochondria] → ATP [mitochondria] + N-pantothenoylcysteine [mitochondria] | several | - | PANK1 | -
HMR_4731No4: (No4) | 2.3501e-07 prot_Q9NVE7 [cytosol] + pmet_HMR_4731 [mitochondria] → ATP [mitochondria] + N-pantothenoylcysteine [mitochondria] | several | - | PANK4 | -

Genes: COASY, AASDHPPT, PANK3, PANK2, PANK1, PANK4, GCDH, SYCE2, VNN1, VNN2, PPCS, PPCDC, ENPP3, ENPP1, ACP2